Organism: Callithrix jacchus

Ligands in cell-cell communication lists:
- IL1F10: listed by ConnectomeDB2025; inferred from the human pair; PMID 26892022
- PTPRD: listed by ConnectomeDB2025; inferred from the human pair; PMID 21926414, 25908590

Receptor: IL1RAPL1